Organism: Clostridium fungisolvens. Proteins placed by automatic annotation (unreviewed entries).

Other members. Genes: bsdtw1_03920 (A0A6V8SKJ0)

Pathway: Fe-Mo cofactor biosynthesis (cofactor biosynthesis) in Clostridium fungisolvens.
